Organism: Cellulomonas soli. Proteins placed by automatic annotation (unreviewed entries).

Other members. Genes: CSO01_08980 (A0A512PAF2), pgsA (CSO01_12870, A0A512PBS9)

Pathway: phospholipid metabolism (lipid metabolism) in Cellulomonas soli.
